MapMan bin: Phytohormone action > signalling peptides > CRP (cysteine-rich-peptide) category > EPF/EPFL-peptide activity > ERF-peptide receptor (ER)
Species: Solanum lycopersicum
Database: MapMan bin assignment (PLAZA 5.0)
Identifier: 11.10.2.3.2
Parent bin: Phytohormone action > signalling peptides > CRP (cysteine-rich-peptide) category > EPF/EPFL-peptide activity

Genes assigned to this bin (2):
- LOC101266437 (ERECTA-family receptor kinase)
- LOC101244640 (ERECTA family protein SlERL)
